Disease: Trachomatous Trichiasis
Species: Mus musculus
Database: Rat Genome Database disease ontology annotations
Description: A complication of a conjunctival and corneal infection by Chlamydia trachomatis, consisting of eyelashes abnormally turning inward and producing constant irritation caused by motion of the lids.
Identifier: DOID:9003611
Synonyms: TT
Parent terms: is a trachoma; is a Trichiasis
Evidence codes: ISO sequence orthology

Genes annotated directly (1):
- Col1a1 (collagen, type I, alpha 1): ISO PMID:20375326
